Organism: Acinetobacter haemolyticus CIP 64.3 = MTCC 9819. Proteins placed by automatic annotation (unreviewed entries).

Sub-pathway: AMP from ADP
Step 1 of 1: adenylate kinase (EC 2.7.4.3). Genes: adk (F927_01942, N9F430)
  AMP + ATP = 2 ADP [RHEA:12973]

Pathway: AMP biosynthesis via salvage pathway (purine metabolism) in Acinetobacter haemolyticus CIP 64.3 = MTCC 9819.
